Organism: Staphylococcus intermedius NCTC 11048. Proteins placed by automatic annotation (unreviewed entries).

Sub-pathway: 2-amino-4-hydroxy-6-hydroxymethyl-7,8-dihydropteridine diphosphate from 7,8-dihydroneopterin triphosphate
Step 3 of 4: dihydroneopterin aldolase (EC 4.1.2.25); 7,8-dihydroneopterin epimerase (EC 5.1.99.8). Genes: folB (NCTC11048_02908, A0A380G9P8)
  7,8-dihydroneopterin = 6-hydroxymethyl-7,8-dihydropterin + glycolaldehyde [RHEA:10540]
  7,8-dihydroneopterin = 7,8-dihydromonapterin [RHEA:45328]
Step 4 of 4: 2-amino-4-hydroxy-6-hydroxymethyldihydropteridine diphosphokinase (EC 2.7.6.3). Genes: folK (NCTC11048_02907, A0A380G9I5)
  6-hydroxymethyl-7,8-dihydropterin + ATP = (7,8-dihydropterin-6-yl)methyl diphosphate + AMP + H(+) [RHEA:11412]

Sub-pathway: 7,8-dihydrofolate from 2-amino-4-hydroxy-6-hydroxymethyl-7,8-dihydropteridine diphosphate and 4-aminobenzoate
Step 1 of 2: dihydropteroate synthase (EC 2.5.1.15). Genes: folP (NCTC11048_02909, A0A380GBG7)
  (7,8-dihydropterin-6-yl)methyl diphosphate + 4-aminobenzoate = 7,8-dihydropteroate + diphosphate [RHEA:19949]

Sub-pathway: 5,6,7,8-tetrahydrofolate from 7,8-dihydrofolate
Step 1 of 1: dihydrofolate reductase (EC 1.5.1.3). Genes: folA (NCTC11048_01823, A0A380G927)
  (6S)-5,6,7,8-tetrahydrofolate + NADP(+) = 7,8-dihydrofolate + NADPH + H(+) [RHEA:15009]

Pathway: tetrahydrofolate biosynthesis (cofactor biosynthesis) in Staphylococcus intermedius NCTC 11048.
